# Fructose and mannose metabolism - Salicibibacter cibarius
KEGG pathway scia00051
Organism: Salicibibacter cibarius (Prokaryotes > Bacteria > Bacilli > Salicibibacter)
Projected from a reference pathway through KEGG orthologs, so not all of it need apply to this organism.
Class: Metabolism > Carbohydrate metabolism

Reactions
  D-Fructose 6-phosphate => D-Fructose 1,6-bisphosphate. ATP + D-Fructose 6-phosphate <=> ADP + D-Fructose 1,6-bisphosphate (R00756, EC 2.7.1.11). Catalysed by 6-phosphofructokinase 1: pfkA (HUG15_18055).
  D-Fructose 1,6-bisphosphate => D-Fructose 6-phosphate. D-Fructose 1,6-bisphosphate + H2O <=> D-Fructose 6-phosphate + Orthophosphate (R00762, EC 3.1.3.11). Catalysed by fructose-1,6-bisphosphatase II: glpX (HUG15_19300), glpX (HUG15_22070).
  D-Fructose 1,6-bisphosphate <=> D-Glyceraldehyde 3-phosphate. D-Fructose 1,6-bisphosphate <=> Glycerone phosphate + D-Glyceraldehyde 3-phosphate (R01068, EC 4.1.2.13). Catalysed by fructose-bisphosphate aldolase, class I: HUG15_13555.
  D-Glyceraldehyde 3-phosphate <=> Glycerone phosphate (R01015, EC 5.3.1.1). Catalysed by triosephosphate isomerase (TIM): HUG15_21255.
  D-Fructose 1-phosphate <=> Glycerone phosphate + D-Glyceraldehyde (R02568, EC 4.1.2.13). Catalysed by fructose-bisphosphate aldolase, class I: HUG15_13555.
  D-Fructose 1-phosphate => D-Fructose 1,6-bisphosphate. ATP + D-Fructose 1-phosphate <=> ADP + D-Fructose 1,6-bisphosphate (R13203, EC 2.7.1.56). Catalysed by 1-phosphofructokinase: pfkB (HUG15_03025).
  D-Fructose => D-Fructose 1-phosphate. Protein N(pi)-phospho-L-histidine + D-Fructose <=> Protein histidine + D-Fructose 1-phosphate (R03232, EC 2.7.1.202). Catalysed by fructose PTS system EIIBC or EIIC component: HUG15_03030.
  D-Sorbitol <=> D-Fructose. D-Sorbitol + NAD+ <=> D-Fructose + NADH + H+ (R00875, EC 1.1.1.14). Catalysed by L-iditol 2-dehydrogenase: HUG15_13850, HUG15_07125, HUG15_09245.
  D-Allose 6-phosphate <=> D-Allulose 6-phosphate (R09030, EC 5.3.1.6). Catalysed by ribose 5-phosphate isomerase B: rpiB (HUG15_22010).
  L-Fucose => L-Fucono-1,5-lactone. L-Fucose + NAD+ <=> L-Fucono-1,5-lactone + NADH + H+ (R08926, EC 1.1.1.122). Catalysed by D-threo-aldose 1-dehydrogenase: HUG15_07865.
